Lipoic acid metabolism - Mercurialis annua (annual mercury)
KEGG pathway mean00785
Organism: Mercurialis annua (annual mercury) (Eukaryotes > Plants > Eudicots > Spurge family)
The steps and any description are KEGG's general ones. This genome's genes are matched to them by orthology.
Only part of this genome's gene assignments is listed here.
Class: Metabolism > Metabolism of cofactors and vitamins

[Pyruvate oxidation, pyruvate => acetyl-CoA (module M00307, complete in this genome)]
Step 1: Pyruvate + Thiamin diphosphate => 2-(alpha-Hydroxyethyl)thiamine diphosphate. Pyruvate + Thiamin diphosphate <=> 2-(alpha-Hydroxyethyl)thiamine diphosphate + CO2 (R00014, EC 1.2.4.1). Catalysed by pyruvate dehydrogenase E1 component subunit alpha: 126687176, 126687424; pyruvate dehydrogenase E1 component subunit beta: 126673977, 126681287.
Step 2: 2-(alpha-Hydroxyethyl)thiamine diphosphate + Enzyme N6-(lipoyl)lysine <=> [Dihydrolipoyllysine-residue acetyltransferase] S-acetyldihydrolipoyllysine + Thiamin diphosphate (R03270, EC 1.2.4.1). Catalysed by pyruvate dehydrogenase E1 component subunit alpha: 126687176, 126687424; pyruvate dehydrogenase E1 component subunit beta: 126673977, 126681287.
Step 3: [Dihydrolipoyllysine-residue acetyltransferase] S-acetyldihydrolipoyllysine => Acetyl-CoA + Enzyme N6-(dihydrolipoyl)lysine. Acetyl-CoA + Enzyme N6-(dihydrolipoyl)lysine <=> CoA + [Dihydrolipoyllysine-residue acetyltransferase] S-acetyldihydrolipoyllysine (R02569, EC 2.3.1.12). Catalysed by pyruvate dehydrogenase E2 component (dihydrolipoyllysine-residue acetyltransferase): 126660711, 126665240, 126673474, 126682134.
  Alternative to steps 1-3: Pyruvate => Acetyl-CoA. Pyruvate + CoA + NAD+ <=> Acetyl-CoA + CO2 + NADH + H+ (R00209, EC 1.2.1.104). Catalysed by pyruvate dehydrogenase E1 component subunit alpha: 126687176, 126687424; pyruvate dehydrogenase E1 component subunit beta: 126673977, 126681287; dihydrolipoyl dehydrogenase: 126667508, 126668958; pyruvate dehydrogenase E2 component (dihydrolipoyllysine-residue acetyltransferase): 126660711, 126665240, 126673474, 126682134.
Step 4: Enzyme N6-(dihydrolipoyl)lysine <=> Enzyme N6-(lipoyl)lysine. Enzyme N6-(dihydrolipoyl)lysine + NAD+ <=> Enzyme N6-(lipoyl)lysine + NADH + H+ (R07618, EC 1.8.1.4). Catalysed by dihydrolipoyl dehydrogenase: 126667508, 126668958.

[Lipoic acid biosynthesis, plants and bacteria, octanoyl-ACP => dihydrolipoyl-E2/H (module M00881, complete in this genome)]
Step 1: Octanoyl-[acp] => [Lipoyl-carrier protein E2]-N6-octanoyl-L-lysine. Octanoyl-[acp] + Lipoyl-carrier protein E2 <=> [Lipoyl-carrier protein E2]-N6-octanoyl-L-lysine + Acyl-carrier protein (R12427, EC 2.3.1.181). Catalysed by lipoyl(octanoyl) transferase: 126664706.
Step 2: [Lipoyl-carrier protein E2]-N6-octanoyl-L-lysine => Enzyme N6-(dihydrolipoyl)lysine. [Lipoyl-carrier protein E2]-N6-octanoyl-L-lysine + [Fe-S] cluster scaffold protein carrying a [4Fe-4S]2+ cluster + 2 S-Adenosyl-L-methionine + 2 Reduced [2Fe-2S] ferredoxin + 8 H+ <=> Enzyme N6-(dihydrolipoyl)lysine + [Fe-S] cluster scaffold protein + 2 Hydrogen sulfide + 4 Fe2+ + 2 L-Methionine + 2 5'-Deoxyadenosine + 2 Oxidized [2Fe-2S] ferredoxin (R12423, EC 2.8.1.8). Catalysed by lipoyl synthase: 126655570, 126662330.
Step 3: From the substrate of step 1: Octanoyl-[acp] => [Glycine cleavage system H]-N6-octanoyl-L-lysine. Octanoyl-[acp] + Glycine cleavage system H <=> [Glycine cleavage system H]-N6-octanoyl-L-lysine + Acyl-carrier protein (R12428, EC 2.3.1.181). Catalysed by lipoyl(octanoyl) transferase: 126664706; lipoyl(octanoyl) transferase 2: 126669286, 130014474.
Step 4: [Glycine cleavage system H]-N6-octanoyl-L-lysine => Dihydrolipoylprotein. [Glycine cleavage system H]-N6-octanoyl-L-lysine + [Fe-S] cluster scaffold protein carrying a [4Fe-4S]2+ cluster + 2 S-Adenosyl-L-methionine + 2 Reduced [2Fe-2S] ferredoxin + 8 H+ <=> Dihydrolipoylprotein + [Fe-S] cluster scaffold protein + 2 Hydrogen sulfide + 4 Fe2+ + 2 L-Methionine + 2 5'-Deoxyadenosine + 2 Oxidized [2Fe-2S] ferredoxin (R12424, EC 2.8.1.8). Catalysed by lipoyl synthase: 126655570, 126662330.

[Glycine cleavage system (module M00621, complete in this genome)]
Step 1: Glycine + Lipoylprotein <=> [Protein]-S8-aminomethyldihydrolipoyllysine + CO2 (R03425, EC 1.4.4.2). Catalysed by glycine cleavage system P protein (glycine dehydrogenase): 126670131.
Step 2: [Protein]-S8-aminomethyldihydrolipoyllysine + Tetrahydrofolate <=> Dihydrolipoylprotein + 5,10-Methylenetetrahydrofolate + Ammonia (R04125, EC 2.1.2.10). Catalysed by glycine cleavage system T protein (aminomethyltransferase): 126665323.
Step 3: Dihydrolipoylprotein <=> Lipoylprotein. Dihydrolipoylprotein + NAD+ <=> Lipoylprotein + NADH + H+ (R03815, EC 1.8.1.4). Catalysed by dihydrolipoyl dehydrogenase: 126667508, 126668958.
Step 4: From the substrate of step 2: Glycine + Tetrahydrofolate => Ammonia + 5,10-Methylenetetrahydrofolate. Glycine + Tetrahydrofolate + NAD+ <=> 5,10-Methylenetetrahydrofolate + Ammonia + CO2 + NADH + H+ (R01221, EC 1.4.1.27). Catalysed by glycine cleavage system P protein (glycine dehydrogenase): 126670131; dihydrolipoyl dehydrogenase: 126667508, 126668958; glycine cleavage system T protein (aminomethyltransferase): 126665323.

[Further reactions]
  Links Enzyme N6-(dihydrolipoyl)lysine + 2-Methylpropanoyl-CoA and [Dihydrolipoyllysine-residue (2-methylpropanoyl)transferase] S-(2-methylpropanoyl)dihydrolipoyllysine. 2-Methylpropanoyl-CoA + Enzyme N6-(dihydrolipoyl)lysine <=> CoA + [Dihydrolipoyllysine-residue (2-methylpropanoyl)transferase] S-(2-methylpropanoyl)dihydrolipoyllysine (R02662, EC 2.3.1.168). Catalysed by 2-oxoisovalerate dehydrogenase E2 component (dihydrolipoyl transacylase): 126670267.
  Links Enzyme N6-(dihydrolipoyl)lysine + (S)-2-Methylbutanoyl-CoA and [Dihydrolipoyllysine-residue (2-methylpropanoyl)transferase] S-(2-methylbutanoyl)dihydrolipoyllysine. (S)-2-Methylbutanoyl-CoA + Enzyme N6-(dihydrolipoyl)lysine <=> CoA + [Dihydrolipoyllysine-residue (2-methylpropanoyl)transferase] S-(2-methylbutanoyl)dihydrolipoyllysine (R03174, EC 2.3.1.168). Catalysed by 2-oxoisovalerate dehydrogenase E2 component (dihydrolipoyl transacylase): 126670267.
  Links Enzyme N6-(dihydrolipoyl)lysine + 3-Methylbutanoyl-CoA and [Dihydrolipoyllysine-residue (2-methylpropanoyl)transferase] S-(3-methylbutanoyl)dihydrolipoyllysine. 3-Methylbutanoyl-CoA + Enzyme N6-(dihydrolipoyl)lysine <=> CoA + [Dihydrolipoyllysine-residue (2-methylpropanoyl)transferase] S-(3-methylbutanoyl)dihydrolipoyllysine (R04097, EC 2.3.1.168). Catalysed by 2-oxoisovalerate dehydrogenase E2 component (dihydrolipoyl transacylase): 126670267.
  2-Oxoglutarate + Thiamin diphosphate => 3-Carboxy-1-hydroxypropyl-ThPP. 2-Oxoglutarate + Thiamin diphosphate <=> 3-Carboxy-1-hydroxypropyl-ThPP + CO2 (R00621, EC 1.2.4.2). Catalysed by 2-oxoglutarate dehydrogenase E1 component: 126659602, 126659753.
  3-Carboxy-1-hydroxypropyl-ThPP + Enzyme N6-(lipoyl)lysine <=> [Dihydrolipoyllysine-residue succinyltransferase] S-succinyldihydrolipoyllysine + Thiamin diphosphate (R03316, EC 1.2.4.2). Catalysed by 2-oxoglutarate dehydrogenase E1 component: 126659602, 126659753.
  Links Thiamin diphosphate + 3-Methyl-2-oxobutanoic acid and 2-Methyl-1-hydroxypropyl-ThPP. 3-Methyl-2-oxobutanoic acid + Thiamin diphosphate <=> 2-Methyl-1-hydroxypropyl-ThPP + CO2 (R07599, EC 1.2.4.4). Catalysed by 2-oxoisovalerate dehydrogenase E1 component subunit alpha: 126655487, 126668676; 2-oxoisovalerate dehydrogenase E1 component subunit beta: 126670080.
  Links 2-Methyl-1-hydroxypropyl-ThPP + Enzyme N6-(lipoyl)lysine and Thiamin diphosphate + [Dihydrolipoyllysine-residue (2-methylpropanoyl)transferase] S-(2-methylpropanoyl)dihydrolipoyllysine. 2-Methyl-1-hydroxypropyl-ThPP + Enzyme N6-(lipoyl)lysine <=> [Dihydrolipoyllysine-residue (2-methylpropanoyl)transferase] S-(2-methylpropanoyl)dihydrolipoyllysine + Thiamin diphosphate (R07600, EC 1.2.4.4). Catalysed by 2-oxoisovalerate dehydrogenase E1 component subunit alpha: 126655487, 126668676; 2-oxoisovalerate dehydrogenase E1 component subunit beta: 126670080.
  Links Thiamin diphosphate + 4-Methyl-2-oxopentanoate and 3-Methyl-1-hydroxybutyl-ThPP. 4-Methyl-2-oxopentanoate + Thiamin diphosphate <=> 3-Methyl-1-hydroxybutyl-ThPP + CO2 (R07601, EC 1.2.4.4). Catalysed by 2-oxoisovalerate dehydrogenase E1 component subunit alpha: 126655487, 126668676; 2-oxoisovalerate dehydrogenase E1 component subunit beta: 126670080.
  Links 3-Methyl-1-hydroxybutyl-ThPP + Enzyme N6-(lipoyl)lysine and Thiamin diphosphate + [Dihydrolipoyllysine-residue (2-methylpropanoyl)transferase] S-(3-methylbutanoyl)dihydrolipoyllysine. 3-Methyl-1-hydroxybutyl-ThPP + Enzyme N6-(lipoyl)lysine <=> [Dihydrolipoyllysine-residue (2-methylpropanoyl)transferase] S-(3-methylbutanoyl)dihydrolipoyllysine + Thiamin diphosphate (R07602, EC 1.2.4.4). Catalysed by 2-oxoisovalerate dehydrogenase E1 component subunit alpha: 126655487, 126668676; 2-oxoisovalerate dehydrogenase E1 component subunit beta: 126670080.
  Links Thiamin diphosphate + (S)-3-Methyl-2-oxopentanoic acid and 2-Methyl-1-hydroxybutyl-ThPP. (S)-3-Methyl-2-oxopentanoic acid + Thiamin diphosphate <=> 2-Methyl-1-hydroxybutyl-ThPP + CO2 (R07603, EC 1.2.4.4). Catalysed by 2-oxoisovalerate dehydrogenase E1 component subunit alpha: 126655487, 126668676; 2-oxoisovalerate dehydrogenase E1 component subunit beta: 126670080.
  Links 2-Methyl-1-hydroxybutyl-ThPP + Enzyme N6-(lipoyl)lysine and Thiamin diphosphate + [Dihydrolipoyllysine-residue (2-methylpropanoyl)transferase] S-(2-methylbutanoyl)dihydrolipoyllysine. 2-Methyl-1-hydroxybutyl-ThPP + Enzyme N6-(lipoyl)lysine <=> [Dihydrolipoyllysine-residue (2-methylpropanoyl)transferase] S-(2-methylbutanoyl)dihydrolipoyllysine + Thiamin diphosphate (R07604, EC 1.2.4.4). Catalysed by 2-oxoisovalerate dehydrogenase E1 component subunit alpha: 126655487, 126668676; 2-oxoisovalerate dehydrogenase E1 component subunit beta: 126670080.
  [Dihydrolipoyllysine-residue succinyltransferase] S-glutaryldihydrolipoyllysine => Enzyme N6-(dihydrolipoyl)lysine + Glutaryl-CoA. Glutaryl-CoA + Enzyme N6-(dihydrolipoyl)lysine <=> CoA + [Dihydrolipoyllysine-residue succinyltransferase] S-glutaryldihydrolipoyllysine (R02571, EC 2.3.1.61). Catalysed by 2-oxoglutarate dehydrogenase E2 component (dihydrolipoamide succinyltransferase): 126669150.
  [Dihydrolipoyllysine-residue succinyltransferase] S-succinyldihydrolipoyllysine => Succinyl-CoA + Enzyme N6-(dihydrolipoyl)lysine. Succinyl-CoA + Enzyme N6-(dihydrolipoyl)lysine <=> CoA + [Dihydrolipoyllysine-residue succinyltransferase] S-succinyldihydrolipoyllysine (R02570, EC 2.3.1.61). Catalysed by 2-oxoglutarate dehydrogenase E2 component (dihydrolipoamide succinyltransferase): 126669150.

[Modules complete in this genome]
  Glycine cleavage system (M00621)
  Pyruvate oxidation, pyruvate => acetyl-CoA (M00307)
  Lipoic acid biosynthesis, plants and bacteria, octanoyl-ACP => dihydrolipoyl-E2/H (M00881)
  Lipoic acid biosynthesis, eukaryotes, octanoyl-ACP => dihydrolipoyl-H (M00882)
